Pyridoxal 5'-phosphate salvage in Pygoscelis adeliae

Class: Cofactor metabolism. Proteins placed by automatic annotation (unreviewed entries).

Sub-pathway: pyridoxal 5'-phosphate from pyridoxal
Step 1 of 1: pyridoxal kinase (EC 2.7.1.35). Genes: AS28_11940 (A0A093P5X5)
  pyridoxal + ATP = pyridoxal 5'-phosphate + ADP + H(+) [RHEA:10224]
  pyridoxine + ATP = pyridoxine 5'-phosphate + ADP + H(+) [RHEA:25108]
  pyridoxamine + ATP = pyridoxamine 5'-phosphate + ADP + H(+) [RHEA:25104]
